Quorum sensing - Methylosinus sp. C49
KEGG pathway mecq02024
Organism: Methylosinus sp. C49 (Prokaryotes > Bacteria > Alphaproteobacteria > Methylosinus)
Derived from the reference map by orthology, which does not show that the pathway is active here.
Class: Cellular Processes > Cellular community - prokaryotes

Interactions and regulation (reference wiring, genes placed by orthology):
  MSC49_33400 [crp] induces expression of MSC49_08900 [zur].

Genes:
  hfq (MSC49_24320): RNA-binding protein Hfq [K03666]
  MSC49_29810: anthranilate synthase component I [K01657; EC 4.1.3.27]
  MSC49_29850: aminodeoxychorismate/anthranilate synthase component II [K01658; EC 4.1.3.27]
  MSC49_06190: phospho-2-dehydro-3-deoxyheptonate aldolase [K01626; EC 2.5.1.54]
  aroG (MSC49_23340): phospho-2-dehydro-3-deoxyheptonate aldolase [K01626; EC 2.5.1.54]
  MSC49_10660: phenazine biosynthesis protein PhzF [K06998; EC 5.3.3.17]
  MSC49_06800: DNA-binding response regulator [K07667]
  MSC49_42290: DNA-binding response regulator [K07667]
  MSC49_22890: enoyl-CoA hydratase [K13816]
  fadD (MSC49_19290): long-chain-fatty-acid--CoA ligase [K01897; EC 6.2.1.3]
  MSC49_33400: catabolite gene activator protein [K10914]
  MSC49_08900: transcriptional repressor [K09823]
  ribD (MSC49_19580): riboflavin biosynthesis protein RibD [K11752; EC 3.5.4.26, 1.1.1.193]
  MSC49_19390: RND transporter [K18139]
  MSC49_37410: RND transporter [K18139]
  MSC49_35060: ABC transporter substrate-binding protein [K02035]
  yidC (MSC49_01710): membrane protein insertase YidC [K03217]
  secD (MSC49_27140): protein translocase subunit SecD [K12257]
  secE (MSC49_03820): protein translocase subunit SecE [K03073]
  MSC49_08460: hypothetical protein [K03075]
  prlA (MSC49_34770): protein translocase subunit SecY [K03076]
  MSC49_27130: hypothetical protein [K03210]
  secA (MSC49_34120): protein translocase subunit SecA [K03070; EC 7.4.2.8]
  secA2 (MSC49_38180): protein translocase subunit SecA 2 [K03070; EC 7.4.2.8]
  ftsY (MSC49_15020): signal recognition particle receptor FtsY [K03110]
  secB (MSC49_05300): protein-export protein SecB [K03071]
  ffh (MSC49_09720): signal recognition particle protein [K03106; EC 3.6.5.4]
